Nicotinate and nicotinamide metabolism - Haloterrigena turkmenica
KEGG pathway htu00760
Organism: Haloterrigena turkmenica (Prokaryotes > Archaea > Methanobacteriota > Haloterrigena)
Genes are placed on KEGG's reference pathway by orthology. The organism may not use every step.
Class: Metabolism > Metabolism of cofactors and vitamins

NAD biosynthesis, aspartate => quinolinate => NAD (module M00115, partly present)
1. L-Aspartate => Iminoaspartate. L-Aspartate + Oxygen <=> Iminoaspartate + Hydrogen peroxide (R00481, EC 1.4.3.16). Catalysed by L-aspartate oxidase: Htur_0529.
2. Iminoaspartate => Quinolinate. Quinolinate + 2 H2O + Orthophosphate <=> Iminoaspartate + Glycerone phosphate (R04292, EC 2.5.1.72). Catalysed by quinolinate synthase: Htur_0530.
3. Quinolinate => Nicotinate D-ribonucleotide. Nicotinate D-ribonucleotide + Diphosphate + CO2 <=> Quinolinate + 5-Phospho-alpha-D-ribose 1-diphosphate (R03348, EC 2.4.2.19). Catalysed by nicotinate-nucleotide pyrophosphorylase (carboxylating): Htur_0528.
4. Nicotinate D-ribonucleotide <=> Deamino-NAD+. ATP + Nicotinate D-ribonucleotide <=> Diphosphate + Deamino-NAD+ (R03005, EC 2.7.7.1). Catalysed by nicotinamide-nucleotide adenylyltransferase: Htur_0861.
5. Deamino-NAD+ => NAD+. ATP + Deamino-NAD+ + Ammonia <=> AMP + Diphosphate + NAD+ (R00189, EC 6.3.1.5). Catalysed by NAD+ synthase: Htur_0476, Htur_3513.

Further reactions
  Maleic acid <=> Fumarate (R01087, EC 5.2.1.1). Catalysed by maleate isomerase: Htur_3570.
  Succinate semialdehyde => Succinate. Succinate semialdehyde + NAD+ + H2O <=> Succinate + NADH + H+ (R00713, EC 1.2.1.16). Catalysed by succinate-semialdehyde dehydrogenase / glutarate-semialdehyde dehydrogenase: Htur_1159, Htur_4057.
  Succinate semialdehyde => Succinate. Succinate semialdehyde + NADP+ + H2O <=> Succinate + NADPH + H+ (R00714, EC 1.2.1.16, 1.2.1.79). Catalysed by succinate-semialdehyde dehydrogenase / glutarate-semialdehyde dehydrogenase: Htur_1159, Htur_4057.
  Nicotinate D-ribonucleotide <=> Nicotinate. Nicotinate D-ribonucleotide + Diphosphate + ADP + Orthophosphate <=> Nicotinate + 5-Phospho-alpha-D-ribose 1-diphosphate + ATP + H2O + H+ (R01724, EC 6.3.4.21). Catalysed by nicotinate phosphoribosyltransferase: Htur_0402.
  Nicotinate D-ribonucleotide => Nicotinate D-ribonucleoside. Nicotinate D-ribonucleotide + H2O <=> Nicotinate D-ribonucleoside + Orthophosphate (R03346, EC 3.1.3.5). Catalysed by 5'/3'-nucleotidase: Htur_1422, Htur_1478; 5'-nucleotidase / UDP-sugar diphosphatase: Htur_0615.
  Nicotinamide D-ribonucleotide <=> NAD+. ATP + Nicotinamide D-ribonucleotide <=> Diphosphate + NAD+ (R00137, EC 2.7.7.1). Catalysed by nicotinamide-nucleotide adenylyltransferase: Htur_0861.
  NAD+ => NADP+. ATP + NAD+ <=> ADP + NADP+ (R00104, EC 2.7.1.23). Catalysed by NAD+ kinase: Htur_0484, Htur_1092.
  NAD+ => Nicotinamide. NAD+ + Histone N6-acetyl-L-lysine + H2O <=> Nicotinamide + Histone-L-lysine + O-Acetyl-ADP-ribose + H+ (R10633, EC 2.3.1.286). Catalysed by NAD-dependent protein deacetylase/lipoamidase: Htur_2682.
  NAD+ => Nicotinamide. NAD+ + Protein N6-acetyl-L-lysine + H2O <=> Nicotinamide + Protein lysine + O-Acetyl-ADP-ribose + H+ (R10634, EC 2.3.1.286). Catalysed by NAD-dependent protein deacetylase/lipoamidase: Htur_2682.
  Nicotinamide D-ribonucleotide => Nicotinate D-ribonucleotide. Nicotinamide D-ribonucleotide + H2O <=> Nicotinate D-ribonucleotide + Ammonia (R02322, EC 3.5.1.42). Catalysed by nicotinamide-nucleotide amidase: Htur_2617.
  Nicotinamide D-ribonucleotide => Nicotinamide-beta-riboside. Nicotinamide D-ribonucleotide + H2O <=> Nicotinamide-beta-riboside + Orthophosphate (R02323, EC 3.1.3.5). Catalysed by 5'/3'-nucleotidase: Htur_1422, Htur_1478; 5'-nucleotidase / UDP-sugar diphosphatase: Htur_0615.

Compounds on the reference map, across all species
NAD+; NADP+; Pyruvate; Succinate; L-Aspartate; Glycerone phosphate; Fumarate; Nicotinamide; Propanoate; Succinate semialdehyde; Nicotinate; 4-Aminobutanoate; Nicotinamide D-ribonucleotide; Nicotine; Deamino-NAD+; 2,3-Dimethylmaleate; 6-Hydroxynicotinate; (S)-6-Hydroxynicotine; 2,5-Dihydroxypyridine; Nicotinate D-ribonucleotide; 6-Hydroxypseudooxynicotine; Maleic acid; Maleamate; Methylitaconate; 1-Methylnicotinamide; 2-Methyleneglutarate; (R)-6-Hydroxynicotine; 2,6-Dihydroxypyridine; Nicotinamide-beta-riboside; 2,3,6-Trihydroxypyridine; (2R,3S)-2,3-Dimethylmalate; Quinolinate; 6-Oxo-1,4,5,6-tetrahydronicotinate; Nicotinurate; Iminoaspartate; Nicotinate D-ribonucleoside; N1-Methyl-2-pyridone-5-carboxamide; N1-Methyl-4-pyridone-5-carboxamide; 1-Methylpyrrolinium; 2,6-Dihydroxynicotinate; 2,6-Dihydroxypseudooxynicotine; 4-Methylaminobutyrate; 2,6-Dihydroxy-N-methylmyosmine; Blue pigment; 2-Formylglutarate; (R)-Nicotine; (S)-2-(Hydroxymethyl)glutarate; N-Formylmaleamic acid; 4-Oxo-1-(3-pyridyl)-1-butanone; 3-Succinoylpyridine; 6-Hydroxy-3-succinoylpyridine; Pseudooxynicotine; 3,3'-Bipyridine-2,2',5,5',6,6'-hexol; N-Methylmyosmine; 5-(6-Hydroxypyridin-3-yl)-1-methyl-3,4-dihydro-2H-pyrrol-1-ium

Related pathways
  Citrate cycle (TCA cycle); Alanine, aspartate and glutamate metabolism; Tryptophan metabolism; Pyruvate metabolism; C5-Branched dibasic acid metabolism
